Organism: Luteibacter yeojuensis. Proteins placed by automatic annotation (unreviewed entries).

Sub-pathway: S-adenosylmethioninamine from S-adenosyl-L-methionine
Step 1 of 1: adenosylmethionine decarboxylase (EC 4.1.1.50). Genes: speD (VI08_06355, A0A0F3KY09)
  S-adenosyl-L-methionine + H(+) = S-adenosyl 3-(methylsulfanyl)propylamine + CO2 [RHEA:15981]

Not placed at a step:
Other members. Genes: speD (HBF32_11645, A0A7X5TQS2)

Pathway: S-adenosylmethioninamine biosynthesis (amine and polyamine biosynthesis) in Luteibacter yeojuensis.
